Organism: Bifidobacterium stellenboschense. Proteins placed by automatic annotation (unreviewed entries).

Sub-pathway: 4-amino-2-methyl-5-diphosphomethylpyrimidine from 5-amino-1-(5-phospho-D-ribosyl)imidazole
Step 2 of 3: hydroxymethylpyrimidine kinase (EC 2.7.1.49); phosphooxymethylpyrimidine kinase (EC 2.7.4.7). Genes: BSTEL_1347 (A0A087DTH0)
  4-amino-5-hydroxymethyl-2-methylpyrimidine + ATP = 4-amino-2-methyl-5-(phosphooxymethyl)pyrimidine + ADP + H(+) [RHEA:23096]
  4-amino-2-methyl-5-(phosphooxymethyl)pyrimidine + ATP = 4-amino-2-methyl-5-(diphosphooxymethyl)pyrimidine + ADP [RHEA:19893]

Sub-pathway: 4-methyl-5-(2-phosphoethyl)-thiazole from 5-(2-hydroxyethyl)-4-methylthiazole
Step 1 of 1: hydroxyethylthiazole kinase (EC 2.7.1.50). Genes: thiM (BSTEL_1351, A0A087DTH4)
  5-(2-hydroxyethyl)-4-methylthiazole + ATP = 4-methyl-5-(2-phosphooxyethyl)-thiazole + ADP + H(+) [RHEA:24212]

Not placed at a step:
Member: phosphomethylpyrimidine synthase (EC 4.1.99.17); thiamine phosphate synthase (EC 2.5.1.3). Genes: thiE (BSTEL_1350, A0A087DTH3)
  5-amino-1-(5-phospho-beta-D-ribosyl)imidazole + S-adenosyl-L-methionine = 4-amino-2-methyl-5-(phosphooxymethyl)pyrimidine + CO + 5'-deoxyadenosine + formate + L-methionine + 3 H(+) [RHEA:24840]
  2-(2-carboxy-4-methylthiazol-5-yl)ethyl phosphate + 4-amino-2-methyl-5-(diphosphooxymethyl)pyrimidine + 2 H(+) = thiamine phosphate + CO2 + diphosphate [RHEA:47848]
  4-methyl-5-(2-phosphooxyethyl)-thiazole + 4-amino-2-methyl-5-(diphosphooxymethyl)pyrimidine + H(+) = thiamine phosphate + diphosphate [RHEA:22328]
  2-[(2R,5Z)-2-carboxy-4-methylthiazol-5(2H)-ylidene]ethyl phosphate + 4-amino-2-methyl-5-(diphosphooxymethyl)pyrimidine + 2 H(+) = thiamine phosphate + CO2 + diphosphate [RHEA:47844]
Member: thiazole synthase (EC 2.8.1.10). Genes: thiG (BSTEL_0346, A0A087DZI3)
  [ThiS sulfur-carrier protein]-C-terminal-Gly-aminoethanethioate + 2-iminoacetate + 1-deoxy-D-xylulose 5-phosphate = [ThiS sulfur-carrier protein]-C-terminal Gly-Gly + 2-[(2R,5Z)-2-carboxy-4-methylthiazol-5(2H)-ylidene]ethyl phosphate + 2 H2O + H(+) [RHEA:26297]

Pathway: thiamine diphosphate biosynthesis (cofactor biosynthesis) in Bifidobacterium stellenboschense.
